Pentose phosphate pathway in Desulfoplanes formicivorans

Class: Carbohydrate degradation. Proteins placed by automatic annotation (unreviewed entries).

Sub-pathway: D-glyceraldehyde 3-phosphate and beta-D-fructose 6-phosphate from D-ribose 5-phosphate and D-xylulose 5-phosphate (non-oxidative stage)
Step 2 of 3: transaldolase (EC 2.2.1.2). Genes: tal (DPF_1998, A0A194AJP4)
  D-sedoheptulose 7-phosphate + D-glyceraldehyde 3-phosphate = D-erythrose 4-phosphate + beta-D-fructose 6-phosphate [RHEA:17053]

Sub-pathway: D-ribulose 5-phosphate from D-glucose 6-phosphate (oxidative stage)
Step 1 of 3: glucose-6-phosphate dehydrogenase (NADP(+)) (EC 1.1.1.49); glucose-6-phosphate dehydrogenase [NAD(P)(+)] (EC 1.1.1.363). Genes: zwf (DPF_1944, A0A194AGM1)
  D-glucose 6-phosphate + NADP(+) = 6-phospho-D-glucono-1,5-lactone + NADPH + H(+) [RHEA:15841]
Step 2 of 3: 6-phosphogluconolactonase (EC 3.1.1.31). Genes: pgl (DPF_1943, A0A194AJI8)
  6-phospho-D-glucono-1,5-lactone + H2O = 6-phospho-D-gluconate + H(+) [RHEA:12556]

Not placed at a step:
Other members. Genes: DPF_1945 (A0A194AIR9)
